L-cysteine biosynthesis in Aurantiacibacter xanthus

Class: Amino-acid biosynthesis. Proteins placed by automatic annotation (unreviewed entries).

Sub-pathway: L-cysteine from L-serine
Step 2 of 2: cysteine synthase (EC 2.5.1.47). Genes: cysK (D2V17_02285, A0A3A1PDQ2)
  O-acetyl-L-serine + hydrogen sulfide = L-cysteine + acetate [RHEA:14829]
